A pathway in Pan troglodytes.

Interactions (the order is not curated; it follows the arrows of the diagram):
1. PTPN1 inhibits INSR (KEGG Pathway hsa04910; PMID 8702689, 10692429, 8826975)
2. PTPN1 inhibits (IRS1, IRS2, IRS4) (KEGG Pathway hsa04910; PMID 8702689, 10692429, 8826975)
3. INSR leads to (SHC2, SHC3, SHC1) (KEGG Pathway hsa04910; PMID 11742412, 16493415)
4. INSR leads to (IRS1, IRS2, IRS4)
5. (SHC2, SHC3, SHC1) leads to (SOS1, SOS2, GRB2) (KEGG Pathway hsa04910)
6. (SOS1, SOS2, GRB2) leads to HRAS (KEGG Pathway hsa04910)
7. HRAS leads to RAF1 (KEGG Pathway hsa04910)
8. RAF1 leads to MEK/MAP kinases (MAP2K1, MAP3K7, MAPK14, MAPK1, MAP2K2, MAP3K2, MAP3K6, MAPK8, MAP4K1, MAP3K11, MAP4K3, MAPK10, MAP2K7, MAP3K4, MAP3K1, MAP3K12, MAPK4, MAPK11, MAP4K5, MAPK6, MAP4K4, MAPK3, MAP3K14, MAPK12, MAP2K5, MAP2K4, MAPK13, MAP3K5, MAPK9, MAPK7, MAP3K3, MAP3K9, MAP3K8, MAP2K6, MAP3K13, MAP4K2, MAP2K3, MAP3K10, MINK1) (KEGG Pathway hsa04910)
9. MEK/MAP kinases (MAP2K1, MAP3K7, MAPK14, MAPK1, MAP2K2, MAP3K2, MAP3K6, MAPK8, MAP4K1, MAP3K11, MAP4K3, MAPK10, MAP2K7, MAP3K4, MAP3K1, MAP3K12, MAPK4, MAPK11, MAP4K5, MAPK6, MAP4K4, MAPK3, MAP3K14, MAPK12, MAP2K5, MAP2K4, MAPK13, MAP3K5, MAPK9, MAPK7, MAP3K3, MAP3K9, MAP3K8, MAP2K6, MAP3K13, MAP4K2, MAP2K3, MAP3K10, MINK1) leads to ANGPTL8 (PMID 26569053)
10. MEK/MAP kinases (MAP2K1, MAP3K7, MAPK14, MAPK1, MAP2K2, MAP3K2, MAP3K6, MAPK8, MAP4K1, MAP3K11, MAP4K3, MAPK10, MAP2K7, MAP3K4, MAP3K1, MAP3K12, MAPK4, MAPK11, MAP4K5, MAPK6, MAP4K4, MAPK3, MAP3K14, MAPK12, MAP2K5, MAP2K4, MAPK13, MAP3K5, MAPK9, MAPK7, MAP3K3, MAP3K9, MAP3K8, MAP2K6, MAP3K13, MAP4K2, MAP2K3, MAP3K10, MINK1) leads to p90 Rsk kinases (RPS6KA5, RPS6KA6, RPS6KA4, RPS6KA1, RPS6KA2, RPS6KA3)
11. MEK/MAP kinases (MAP2K1, MAP3K7, MAPK14, MAPK1, MAP2K2, MAP3K2, MAP3K6, MAPK8, MAP4K1, MAP3K11, MAP4K3, MAPK10, MAP2K7, MAP3K4, MAP3K1, MAP3K12, MAPK4, MAPK11, MAP4K5, MAPK6, MAP4K4, MAPK3, MAP3K14, MAPK12, MAP2K5, MAP2K4, MAPK13, MAP3K5, MAPK9, MAPK7, MAP3K3, MAP3K9, MAP3K8, MAP2K6, MAP3K13, MAP4K2, MAP2K3, MAP3K10, MINK1) leads to [Cell growth differentiation] (KEGG Pathway hsa04910)
12. ANGPTL8 leads to AKT2 {pS473, pT308} (PMID 26387753)
13. ANGPTL8 inhibits LPL (PMID 23261442, 23150577, 22569073)
14. ANGPTL8 is converted to [Autophagy signaling] (Experimenst were conducted using Human liver cell lines; PMID 24262987)
15. ANGPTL8 leads to Erk signal transduction pathway (PMID 26569053)
16. ANGPTL8 leads to Pancreatic beta cell proliferation (PMID 25720603)
17. ANGPTL8 leads to [CD45+ hematopoietic- derived cell proliferation]
18. AKT2 {pS473, pT308} leads to (CAP1, CBL, FLOT1, FLOT2, CBLC, CBLB) (PMID 23802099, 11742412)
19. (CAP1, CBL, FLOT1, FLOT2, CBLC, CBLB) leads to (CRK, RAPGEF1) (PMID 11742412)
20. (CRK, RAPGEF1) leads to RHOQ (PMID 11742412)
21. RHOQ leads to (TRIP10, EXOC7) (KEGG Pathway hsa04910; PMID 11742412)
22. (TRIP10, EXOC7) leads to Transport of GLUT4 transporters to plasma membrane (PMID 11742412)
23. LPL is converted to [Triacylglyceride synthesis]
24. (IRS1, IRS2, IRS4) leads to (PIK3CD, PIK3C3, PIK3R3, PIK3R1, PIK3C2G, PIK3R2, PIK3CG, PIK3CB, PIK3R4, PIK3C2A, PIK3CA) (PI3K binds to tyrosine phosphorylated IRS and is activated)
25. (IRS1, IRS2, IRS4) leads to (SOS1, SOS2, GRB2) (KEGG Pathway hsa04910; PMID 16493415, 11742412)
26. PI(4,5)P2 leads to PI(3,4,5)P3 (catalysed by (PIK3CD, PIK3C3, PIK3R3, PIK3R1, PIK3C2G, PIK3R2, PIK3CG, PIK3CB, PIK3R4, PIK3C2A, PIK3CA); PMID 11282018)
27. Glucose leads to X-5-P (PMID 26490400)
28. Glucose leads to (G-6-P, F-2,6-P2) (catalysed by GCK; KEGG Pathway hsa04911; PMID 26490400)
29. X-5-P leads to PP2A (PMID 26490400)
30. PP2A leads to MLXIPL (PMID 26490400)
31. MLXIPL leads to ANGPTL8 (PMID 24852694)
32. (G-6-P, F-2,6-P2) leads to MLXIPL (PMID 26490400)
33. PDPK1 leads to PKB/Akt isoforms (AKT1 {pT308}, AKT2 {pT308}) (PIP3 recruit phosphoinositide-dependent kinase-1 (PDK1) and its substrate kinase Akt to the plasma membrane.PDK1 is believed to be consitutively active There is a broad consensus that PDK1 mediates the T308 phosphorylation of AKT which is independent of the other phosphorylation of Akt.; PMID 9094314, 9228007)
34. PKB/Akt isoforms (AKT1 {pT308}, AKT2 {pT308}) leads to PKB/Akt isoforms (AKT1 {pS473, pT308}, AKT2 {pS473, pT308}) (promoted by mTORC2 (MTOR:MAPKAP1 {p}:RICTOR:MLST8 complex); PMID 26235620)
35. PKB/Akt isoforms (AKT1 {pT308}, AKT2 {pT308}) inhibits (TSC2, TSC1) (PMID 23802099, 16244323)
36. PKB/Akt isoforms (AKT1 {pT308}, AKT2 {pT308}) leads to mTORC2 (MTOR:MAPKAP1 {p}:RICTOR:MLST8 complex) (promoted by mTORC2 (MAPKAP1:RICTOR:MTOR:MLST8 complex); PMID 26235620)
37. PKB/Akt isoforms (AKT1 {pS473, pT308}, AKT2 {pS473, pT308}) inhibits (TSC2, TSC1)
38. PKB/Akt isoforms (AKT1 {pS473, pT308}, AKT2 {pS473, pT308}) inhibits (FOXO1, FOXO3) (PMID 23802099, 16916938)
39. PKB/Akt isoforms (AKT1 {pS473, pT308}, AKT2 {pS473, pT308}) inhibits (GSK3A, GSK3B) (KEGG Pathway hsa04910")
40. (TSC2, TSC1) inhibits RHEB
41. RHEB leads to mTORC1 (RPTOR:MLST8:MTOR complex)
42. mTORC1 (RPTOR:MLST8:MTOR complex) inhibits EIF4EBP1
43. mTORC1 (RPTOR:MLST8:MTOR complex) is converted to p70 S6 kinases (RPS6KB2, RPS6KB1)
44. EIF4EBP1 inhibits EIF4E
45. EIF4E leads to [Protein synthesis and translation regulation]
46. p70 S6 kinases (RPS6KB2, RPS6KB1) inhibits (IRS1, IRS2, IRS4) (PMID 19683471)
47. p70 S6 kinases (RPS6KB2, RPS6KB1) leads to [Protein synthesis and translation regulation]
48. p70 S6 kinases (RPS6KB2, RPS6KB1) leads to NR1H3:RXRA complex (PMID 20698033)
49. NR1H3:RXRA complex leads to MLXIPL (PMID 21453770)
50. NR1H3:RXRA complex leads to LXR target genes (SREBF1, SREBF2, [Transcription factors]) (WikiPathways WP1982; PMID 20698033)
51. NR1H3:RXRA complex leads to LXR target genes (ABCG8, FASN, ABCG5, CYP3A4, CYP7A1, CYP2B6, [Drug and steroid metabolism], [Multi-drug resistance], [Lipogenesis], SCD) (WikiPathways WP2882; PMID 21908933)
52. LXR target genes (SREBF1, SREBF2, [Transcription factors]) leads to ANGPTL8 (dashed line; SREBP1a and SREBP2 have been show to affect the positive regulation of ANGPTL8 in mice whereas SREBP1c has been reported for same in Humans.; PMID 26254015, 23150577)
53. LXR target genes (SREBF1, SREBF2, [Transcription factors]) inhibits NR1H3:RXRA complex (PMID 21310851)
54. LXR target genes (SREBF1, SREBF2, [Transcription factors]) leads to [SREBP pathway] (PMID 23516131)
55. (FOXO1, FOXO3) leads to SESN3 (PMID 21440577, 20412774)
56. (FOXO1, FOXO3) leads to RICTOR (PMID 20412774)
57. (FOXO1, FOXO3) leads to INSR (PMID 17234883, 21440577)
58. (FOXO1, FOXO3) leads to (FBP1, G6PC1, PCK1) (KEGG Pathway hsa04910)
59. SESN3 leads to Ampk isoforms (PRKAG3, PRKAA1, PRKAG2, PRKAG1, PRKAB2, PRKAB1, PRKAA2) (PMID 20412774, 21440577)
60. Ampk isoforms (PRKAG3, PRKAA1, PRKAG2, PRKAG1, PRKAB2, PRKAB1, PRKAA2) leads to [AMPK pathway]
61. Ampk isoforms (PRKAG3, PRKAA1, PRKAG2, PRKAG1, PRKAB2, PRKAB1, PRKAA2) leads to PPARalpha (PMID 26254015)
62. Ampk isoforms (PRKAG3, PRKAA1, PRKAG2, PRKAG1, PRKAB2, PRKAB1, PRKAA2) inhibits NR1H3:RXRA complex (PMID 20698033)
63. PPARalpha inhibits NR1H3:RXRA complex (PMID 26254015)
64. RICTOR leads to mTORC2 (MAPKAP1:RICTOR:MTOR:MLST8 complex) (PMID 20412774)
65. (FBP1, G6PC1, PCK1) leads to [Glycolysis-gluconeogenesis]
66. (GSK3A, GSK3B) inhibits GYS1 (KEGG Pathway hsa04910)
67. GYS1 leads to glycogen
68. glycogen leads to [Glycogenesis]
69. INSR + Glucose leads to ANGPTL8 (dashed line; PMID 26387753, 24379912)
70. (RXRA, THRA) leads to MLXIPL (PMID 21453770, 19324998)
71. Ampk isoforms leads to (TSC2, TSC1) (AMPK phosphorylates TSC2 to activate the complex and in turn inhibit mtorc1.; PMID 21440577)
72. SLC16A2 leads to T3 (KEGG Pathway hsa04919)
73. RXRA needs T3 (Experimenst were conducted using Human liver cell lines; PMID 24262987)
74. (THRB, RXRA) needs T3 (Experimenst were conducted using Human liver cell lines; PMID 24262987)
75. RXRA leads to ANGPTL8 (Experimenst were conducted using Human liver cell lines; PMID 24262987)
76. (THRB, RXRA) leads to MLXIPL (PMID 21453770, 19324998)
77. (THRB, RXRA) is converted to ANGPTL8 (Experimenst were conducted using Human liver cell lines; PMID 24262987)
78. amino acids leads to mTORC1 (RPTOR:MLST8:MTOR complex)
79. SLCO1C1 leads to T4 (KEGG Pathway hsa04919)
80. T4 leads to T3 (catalysed by DIO2; In humans 80 percent T3 is contributed via regulation from deiodinases especially DIO2.; The local thyroid hormone signaling is coupled with nutritional availaibility via insulin signaling.; KEGG Pathway hsa04919; PMID 26499800)
81. FOXO1 inhibits DIO2 (Foxo1 represses DIO2 during fasting.However the nutritional regulation of insulin signaling pathway leads to its derepression and turning on the conversion of T4 to T3.; A combination of animal and cell models were utilized to establish this link.The links has been reported to occur in metabolicacly responsive tisuues including Liver, Brown ADipose tissue and skeletal muscle.; PMID 26499800)
82. [Insulin signaling pathway] leads to (FOXO1, FOXO3) (PMID 26499800)
83. [Insulin signaling pathway] leads to LXR target genes (SREBF1, SREBF2, [Transcription factors]) (PMID 23516131)

Also drawn, without a connecting line: Insulin; SLC2A4; SLC2A1

Genes and proteins (133): PIK3CD, PIK3C3, PTPN1, IRS1, SLC2A1, FBP1, GYS1, RHEB, G6PC1, PIK3R3, PIK3R1, PCK1, IRS2, PIK3C2G, PIK3R2, INSR, RPS6KB2, SOS1, PIK3CG, IRS4, TSC2, PIK3CB, MAPKAP1, MLXIPL, SLC2A4, TRIP10, TSC1, RPTOR, RPS6KB1, SREBF1, LPL, MLST8, GCK, RICTOR, PIK3R4, HRAS, NR1H3, SOS2, EXOC7, RAF1, SREBF2, MTOR, SESN3, GRB2, PIK3C2A, PIK3CA, DIO2, RXRA, THRA, THRB, SLC16A2, SLCO1C1, ANGPTL8, SHC2, SHC3, SHC1, GSK3A, GSK3B, PDPK1, AKT1, AKT2, EIF4E, EIF4EBP1, FOXO1, FOXO3, CAP1, CBL, FLOT1, FLOT2, CRK, RAPGEF1, RHOQ, ABCG8, FASN, ABCG5, CYP3A4, CYP7A1, CYP2B6, SCD, MAP2K1, MAP3K7, MAPK14, MAPK1, MAP2K2, RPS6KA5, MAP3K2, MAP3K6, MAPK8, MAP4K1, MAP3K11, MAP4K3, MAPK10, RPS6KA6, MAP2K7, MAP3K4, MAP3K1, MAP3K12, MAPK4, RPS6KA4, MAPK11, MAP4K5, MAPK6, MAP4K4, MAPK3, MAP3K14, MAPK12, MAP2K5, MAP2K4, MAPK13, RPS6KA1, RPS6KA2, MAP3K5, RPS6KA3, MAPK9, MAPK7, MAP3K3, MAP3K9, MAP3K8, MAP2K6, MAP3K13, MAP4K2, MAP2K3, MAP3K10, MINK1, CBLC, CBLB, PRKAG3, PRKAA1, PRKAG2, PRKAG1, PRKAB2, PRKAB1, PRKAA2

Metabolites: PI(3,4,5)P3 (KEGG Compound C05981), X-5-P (KEGG Compound C00231), PI(4,5)P2 (KEGG Compound C04637), Glucose (KEGG Compound C00031), glycogen (KEGG Compound C00369), G-6-P (KEGG Compound C00092), amino acids (CHEBI:33709), F-2,6-P2 (KEGG Compound C00665), T3 (Chemspider 5707), T4 (HMDB0000248)

This is the pathway: Angiopoietin-like protein 8 regulatory pathway
Pan troglodytes pathway, WikiPathways WP3915
This pathway was inferred from Homo sapiens pathway WP3915.gpml (WP3915_r140886) with a 94.0% conversion rate.
Classified as: angiopoietin signaling pathway; hepatocyte; regulatory pathway; insulin signaling pathway

The hepatic ANGPTL8 (Angiopoietin Like Protein 8) regulatory pathway represents an up-to-date curated interactive pathway for all of the interactions from the known regulators of ANGPTL8 and updated signaling events of insulin signaling in the liver. 

Proteins on this pathway have targeted assays available via the CPTAC Assay Portal.

Linked pathways: AMPK pathway; CD45+ hematopoietic- derived cell proliferation; Glycolysis-gluconeogenesis; Insulin signaling pathway; Autophagy signaling; Glycogenesis; Triacylglyceride synthesis; Protein synthesis and translation regulation; SREBP pathway; Cell growth differentiation; Drug and steroid metabolism; Multi-drug resistance; Lipogenesis; Transcription factors
Diagram labels: Glucose uptake; Hepatocyte; Insulin receptor substrates; PI 3-kinase isoforms; T3 and T4 intracelullar uptake; Legend; Activation; Activation from within the pathway; Inhibition; Catalysis; Undefined mechanism
Notes on components:
- PI(3,4,5)P3: Phosphatidylinositol-3,4,5-trisphosphate(PIP3)
- PTPN1: PTPs catalyze the hydrolysis of the phosphate monoesters specifically on tyrosine residues. Members of the PTP family share a highly conserved catalytic motif, which is essential for the catalytic activity. PTPs are known to be signaling molecules that regulate a variety of cellular processes including cell growth, differentiation, mitotic cycle, and oncogenic transformation. This PTP has been shown to act as a negative regulator of insulin signaling by dephosphorylating the phosphotryosine residues of insulin receptor kinase
- ANGPTL8: synonyms: RIFL; TD26; PRO1185; PVPA599; C19orf80
- CYP7A1: is not affected in human
Literature for components:
- PTPN1: PMID 11282018
- [CD45+ hematopoietic- derived cell proliferation]: PMID 27410263
- MLXIPL: PMID 24852694
- RXRA: PMID 15610735, 11803135
- ABCG8: PMID 21908933
- FASN: PMID 15581595
- ABCG5: PMID 21908933
- CYP3A4: PMID 15581595
- CYP7A1: PMID 15581595
- CYP2B6: PMID 15581595
References:
- Ou Z et al. (2011) MicroRNA hsa-miR-613 targets the human LXRα gene and mediates a feedback loop of LXRα autoregulation. Mol Endocrinol. PMID 21310851
- Quagliarini F et al. (2012) Atypical angiopoietin-like protein that regulates ANGPTL3. Proc Natl Acad Sci U S A. PMID 23150577
- Hay N (2011) Interplay between FOXO, TOR, and Akt. Biochim Biophys Acta. PMID 21440577
- Saltiel AR et al. (2001) Insulin signalling and the regulation of glucose and lipid metabolism. Nature. PMID 11742412
- Stokoe D et al. (1997) Dual role of phosphatidylinositol-3,4,5-trisphosphate in the activation of protein kinase B. Science. PMID 9228007
- Cox AR et al. (2016) Resolving Discrepant Findings on ANGPTL8 in β-Cell Proliferation: A Collaborative Approach to Resolving the Betatrophin Controversy. PLoS One. PMID 27410263
- Marr MT 2nd et al. (2007) IRES-mediated functional coupling of transcription and translation amplifies insulin receptor feedback. Genes Dev. PMID 17234883
- Bevan P (2001) Insulin signalling. J Cell Sci. PMID 11282018
- Fu Z et al. (2014) Elevated circulating lipasin/betatrophin in human type 2 diabetes and obesity. Sci Rep. PMID 24852694
- . PMID 8826975
- Krycer JR et al. (2010) The Akt-SREBP nexus: cell signaling meets lipid metabolism. Trends Endocrinol Metab. PMID 20117946
- Hashimoto K et al. (2009) Carbohydrate response element binding protein gene expression is positively regulated by thyroid hormone. Endocrinology. PMID 19324998
- Xu RX et al. (2004) A structural basis for constitutive activity in the human CAR/RXRalpha heterodimer. Mol Cell. PMID 15610735
- Yang YM et al. (2010) AMPK-associated signaling to bridge the gap between fuel metabolism and hepatocyte viability. World J Gastroenterol. PMID 20698033
- Kenner KA et al. (1996) Protein-tyrosine phosphatase 1B is a negative regulator of insulin- and insulin-like growth factor-I-stimulated signaling. J Biol Chem. PMID 8702689
- Yellaturu CR et al. (2009) Insulin enhances post-translational processing of nascent SREBP-1c by promoting its phosphorylation and association with COPII vesicles. J Biol Chem. PMID 19158095
- Owen JL et al. (2012) Insulin stimulation of SREBP-1c processing in transgenic rat hepatocytes requires p70 S6-kinase. Proc Natl Acad Sci U S A. PMID 22927400
- Daemen S et al. (2013) A pathway approach to investigate the function and regulation of SREBPs. Genes Nutr. PMID 23516131
- Chen CC et al. (2010) FoxOs inhibit mTORC1 and activate Akt by inducing the expression of Sestrin3 and Rictor. Dev Cell. PMID 20412774
- Poupeau A et al. (2011) Cross-regulation of hepatic glucose metabolism via ChREBP and nuclear receptors. Biochim Biophys Acta. PMID 21453770
- Hashimoto K et al. (2011) Crosstalk of thyroid hormone receptor and liver X receptor in lipid metabolism and beyond [Review]. Endocr J. PMID 21908933
- Fu Z et al. (2013) Lipasin, thermoregulated in brown fat, is a novel but atypical member of the angiopoietin-like protein family. Biochem Biophys Res Commun. PMID 23261442
- Lartey LJ et al. (2015) Coupling between Nutrient Availability and Thyroid Hormone Activation . PMID 26499800
- Calera MR et al. (2000) Dynamics of protein-tyrosine phosphatases in rat adipocytes. J Biol Chem. PMID 10692429
- Lee J et al. (2015) AMP-activated protein kinase suppresses the expression of LXR/SREBP-1 signaling-induced ANGPTL8 in HepG2 cells. Mol Cell Endocrinol. PMID 26254015
- Alessi DR et al. (1997) Characterization of a 3-phosphoinositide-dependent protein kinase which phosphorylates and activates protein kinase Balpha. Curr Biol. PMID 9094314
- Rong Guo X et al. (2016) ANGPTL8/betatrophin alleviates insulin resistance via the Akt-GSK3β or Akt-FoxO1 pathway in HepG2 cells. Exp Cell Res. PMID 26387753
- Cai Y et al. (2002) The role of hepatocyte RXR alpha in xenobiotic-sensing nuclear receptor-mediated pathways. Eur J Pharm Sci. PMID 11803135
- Guo S et al. (2006) The reciprocal stability of FOXO1 and IRS2 creates a regulatory circuit that controls insulin signaling. Mol Endocrinol. PMID 16916938
- Kwiatkowski DJ et al. (2005) Tuberous sclerosis: a GAP at the crossroads of multiple signaling pathways. Hum Mol Genet. PMID 16244323
- Handschin C et al. (2005) Regulatory network of lipid-sensing nuclear receptors: roles for CAR, PXR, LXR, and FXR. Arch Biochem Biophys. PMID 15581595
- Yang G et al. (2015) A Positive Feedback Loop between Akt and mTORC2 via SIN1 Phosphorylation. Cell Rep. PMID 26235620
- Wang Y et al. (2015) Transcriptional regulation of hepatic lipogenesis. Nat Rev Mol Cell Biol. PMID 26490400
- Ren G et al. (2012) Identification of RIFL, a novel adipocyte-enriched insulin target gene with a role in lipid metabolism. Am J Physiol Endocrinol Metab. PMID 22569073
- Tseng YH et al. (2014) Chromosome 19 open reading frame 80 is upregulated by thyroid hormone and modulates autophagy and lipid metabolism. Autophagy. PMID 24262987
- Zhang Y et al. (2016) Angiopoietin-like protein 8 (betatrophin) is a stress-response protein that down-regulates expression of adipocyte triglyceride lipase. Biochim Biophys Acta. PMID 26569053
- Chen J et al. (2015) In vivo targeted delivery of ANGPTL8 gene for beta cell regeneration in rats. Diabetologia. PMID 25720603
- Taniguchi CM et al. (2006) Critical nodes in signalling pathways: insights into insulin action. Nat Rev Mol Cell Biol. PMID 16493415
- Vadlakonda L et al. (2013) The Paradox of Akt-mTOR Interactions. Front Oncol. PMID 23802099
- Li Y et al. (2002) Induction of human liver X receptor alpha gene expression via an autoregulatory loop mechanism. Mol Endocrinol. PMID 11875109
- Tanti JF et al. (2009) Cellular mechanisms of insulin resistance: role of stress-regulated serine kinases and insulin receptor substrates (IRS) serine phosphorylation. Curr Opin Pharmacol. PMID 19683471
- Raghow R (2013) Betatrophin: A liver-derived hormone for the pancreatic β-cell proliferation. World J Diabetes. PMID 24379912